A KEGG organism pathway
Organism: Bacteroides nordii (Prokaryotes > Bacteria > Bacteroidota > Bacteroides)
Derived from the reference map by orthology, which does not show that the pathway is active here.

## Reaction sequence 1
1) L-Serine => O-Acetyl-L-serine. L-Serine + Acetyl-CoA <=> O-Acetyl-L-serine + CoA (R00586, EC 2.3.1.30). Catalysed by serine O-acetyltransferase: K8P02_18775.
2) O-Acetyl-L-serine + Hydrogen sulfide => L-Cysteine. O-Acetyl-L-serine + Hydrogen sulfide <=> L-Cysteine + Acetate (R00897, EC 2.5.1.47). Catalysed by cysteine synthase: cysK (K8P02_12970), cysK (K8P02_17945).

## Further reactions
* Sulfate <=> Adenylyl sulfate. ATP + Sulfate <=> Diphosphate + Adenylyl sulfate (R00529, EC 2.7.7.4). Catalysed by sulfate adenylyltransferase subunit 1: cysN (K8P02_04850); sulfate adenylyltransferase subunit 2: cysD (K8P02_04845).
* Adenylyl sulfate => 3'-Phosphoadenylyl sulfate. ATP + Adenylyl sulfate <=> ADP + 3'-Phosphoadenylyl sulfate (R00509, EC 2.7.1.25). Catalysed by adenylylsulfate kinase: cysC (K8P02_04840).
* 3'-Phosphoadenylyl sulfate => Adenylyl sulfate. 3'-Phosphoadenylyl sulfate + H2O <=> Adenylyl sulfate + Orthophosphate (R00508, EC 3.1.3.7). Catalysed by 3'(2'), 5'-bisphosphate nucleotidase: cysQ (K8P02_04830); bifunctional oligoribonuclease and PAP phosphatase NrnA: K8P02_13910.
* L-Homoserine => O-Succinyl-L-homoserine. Succinyl-CoA + L-Homoserine <=> CoA + O-Succinyl-L-homoserine (R01777, EC 2.3.1.46). Catalysed by homoserine O-succinyltransferase/O-acetyltransferase: metA (K8P02_21495).

This pathway is Sulfur metabolism - Bacteroides nordii.
KEGG pathway bno00920
Class: Metabolism > Energy metabolism

## Modules complete in this genome
* Cysteine biosynthesis, serine => cysteine (M00021)
